One subsystem of EMBL GEMs Prolixibacter bellariivorans ATCC BAA 1284, a genome-scale metabolic model of Prolixibacter bellariivorans ATCC BAA 1284: 31 reactions and 14 genes.
The model file names no subsystems; reactions are grouped by the subsystem or pathway that their identifiers have in BiGG, VMH, KEGG or MetaCyc, so a group may be only a fragment of its pathway.

reaction | equation | compartment | EC | gene rule | PMID
Acetyl-CoA C-acetyltransferase | 2 Acetyl-CoA ⇌ Acetoacetyl-CoA + Coenzyme A | cytosol | 2.3.1.9 | - | -
3-hydroxyacyl-CoA dehydrogenase (acetoacetyl-CoA) | Acetoacetyl-CoA + H+ + Nicotinamide adenine dinucleotide - reduced ⇌ (S)-3-Hydroxybutanoyl-CoA + Nicotinamide adenine dinucleotide | cytosol | 1.1.1.35 | WP_025865230.1 | -
3-hydroxyacyl-CoA dehydratase (3-hydroxybutanoyl-CoA) | (S)-3-Hydroxybutanoyl-CoA ⇌ Crotonoyl-CoA + H2O | cytosol | 4.2.1.55 | - | -
Acyl-CoA dehydrogenase (butanoyl-CoA) | Butanoyl-CoA + Flavin adenine dinucleotide oxidized ⇌ Crotonoyl-CoA + Flavin adenine dinucleotide reduced | cytosol | 1.3.99.3 | WP_027585736.1 | -
Acetyl-CoA carboxylase | Acetyl-CoA + ATP + Bicarbonate → ADP + H+ + Malonyl-CoA + Phosphate | cytosol | 6.4.1.2 | WP_025863240.1 and WP_025864607.1 | -
Malonyl-CoA-ACP transacylase | Acyl carrier protein + Malonyl-CoA ⇌ Coenzyme A + Malonyl-[acyl-carrier protein] | cytosol | 2.3.1.86 | WP_025863733.1 | -
Beta-ketoacyl-ACP synthase | Acetyl-ACP + H+ + Malonyl-[acyl-carrier protein] → Acyl carrier protein + Acetoacetyl-ACP + CO2 | cytosol | 2.3.1.86 | WP_025863126.1 or WP_025863576.1 or WP_027585230.1 or (WP_025863468.1 and WP_027586120.1) | -
Acetyl-CoA ACP transacylase | Acyl carrier protein + Acetyl-CoA ⇌ Acetyl-ACP + Coenzyme A | cytosol | 2.3.1.86 | WP_025863126.1 or WP_025863468.1 or WP_025863576.1 or WP_027585230.1 or (WP_025862964.1 and WP_025863126.1) or (WP_025862964.1 and WP_025863468.1) | -
Beta-ketoacyl-ACP synthase (2) | Acetyl-CoA + H+ + Malonyl-[acyl-carrier protein] → Acetoacetyl-ACP + CO2 + Coenzyme A | cytosol | 2.3.1.180 | WP_025863126.1 or WP_025863468.1 or WP_025863576.1 or WP_027585230.1 or (WP_025863468.1 and WP_027586120.1) | -
3-hydroxy-myristoyl-ACP synthesis | Dodecanoyl-ACP (n-C12:0ACP) + 2 H+ + Malonyl-[acyl-carrier protein] + Nicotinamide adenine dinucleotide phosphate - reduced → (R)-3-Hydroxytetradecanoyl-[acyl-carrier protein] + Acyl carrier protein + CO2 + Nicotinamide adenine dinucleotide phosphate | cytosol | - | (WP_025864265.1 and WP_027585230.1) or (WP_025863468.1 and WP_025865997.1 and WP_027586120.1) | -
Malonyl-ACP decarboxylase | H+ + Malonyl-[acyl-carrier protein] → Acetyl-ACP + CO2 | cytosol | 4.1.1.87 | WP_025863126.1 or WP_025863576.1 or WP_027585230.1 or WP_027586120.1 | -
Acyl-CoA dehydrogenase (hexanoyl-CoA) | Flavin adenine dinucleotide oxidized + Hexanoyl-CoA (n-C6:0CoA) ⇌ Flavin adenine dinucleotide reduced + Trans-Hex-2-enoyl-CoA | cytosol | 1.3.99.3 | WP_027585736.1 | -
Acyl-CoA dehydrogenase (octanoyl-CoA) | Flavin adenine dinucleotide oxidized + Octanoyl-CoA (n-C8:0CoA) ⇌ Flavin adenine dinucleotide reduced + Trans-Oct-2-enoyl-CoA | cytosol | 1.3.99.3 | WP_027585736.1 | -
3-hydroxyacyl-CoA dehydratase (3-hydroxyoctanoyl-CoA) | (S)-3-Hydroxyoctanoyl-CoA ⇌ H2O + Trans-Oct-2-enoyl-CoA | cytosol | 4.2.1.74 | - | -
Acyl-CoA dehydrogenase (decanoyl-CoA) | Decanoyl-CoA (n-C10:0CoA) + Flavin adenine dinucleotide oxidized ⇌ Trans-Dec-2-enoyl-CoA + Flavin adenine dinucleotide reduced | cytosol | 1.3.99.3 | WP_027585736.1 | -
Acyl-CoA dehydrogenase (dodecanoyl-CoA) | Dodecanoyl-CoA (n-C12:0CoA) + Flavin adenine dinucleotide oxidized → Trans-Dodec-2-enoyl-CoA + Flavin adenine dinucleotide reduced | cytosol | 1.3.99.3 | WP_027585736.1 | -
3-hydroxyacyl-CoA dehydratase (3-hydroxydodecanoyl-CoA) | (S)-3-Hydroxydodecanoyl-CoA ⇌ Trans-Dodec-2-enoyl-CoA + H2O | cytosol | 4.2.1.74 | - | -
Acyl-CoA dehydrogenase (tetradecanoyl-CoA) | Flavin adenine dinucleotide oxidized + Tetradecanoyl-CoA (n-C14:0CoA) ⇌ Flavin adenine dinucleotide reduced + Trans-Tetradec-2-enoyl-CoA | cytosol | 1.3.99.3 | WP_027585736.1 | -
Acyl-CoA dehydrogenase (hexadecanoyl-CoA) | Flavin adenine dinucleotide oxidized + Palmitoyl-CoA (n-C16:0CoA) ⇌ Flavin adenine dinucleotide reduced + Trans-Hexadec-2-enoyl-CoA | cytosol | 1.3.99.3 | WP_027585736.1 | -
Acyl-CoA dehydrogenase (octadecanoyl-CoA) | Flavin adenine dinucleotide oxidized + Stearoyl-CoA (n-C18:0CoA) ⇌ Flavin adenine dinucleotide reduced + Trans-Octadec-2-enoyl-CoA | cytosol | - | WP_027585736.1 | -
3-cis-2-trans-enoyl-CoA isomerase | Octadecenoyl-CoA (n-C18:1CoA) ⇌ Trans-Octadec-2-enoyl-CoA | cytosol | 5.3.3.8 | - | -
3-hydroxyacyl-CoA dehydrogenase (3-oxohexanoyl-CoA) | 3-Oxohexanoyl-CoA + H+ + Nicotinamide adenine dinucleotide - reduced ⇌ (S)-3-Hydroxyhexanoyl-CoA + Nicotinamide adenine dinucleotide | cytosol | 1.1.1.35 | WP_025865230.1 | -
3-hydroxyacyl-CoA dehydrogenase (3-oxooctanoyl-CoA) | 3-Oxooctanoyl-CoA + H+ + Nicotinamide adenine dinucleotide - reduced ⇌ (S)-3-Hydroxyoctanoyl-CoA + Nicotinamide adenine dinucleotide | cytosol | 1.1.1.35 | WP_025865230.1 | -
3-hydroxyacyl-CoA dehydrogenase (3-oxodecanoyl-CoA) | 3-Oxodecanoyl-CoA + H+ + Nicotinamide adenine dinucleotide - reduced ⇌ (S)-3-Hydroxydecanoyl-CoA + Nicotinamide adenine dinucleotide | cytosol | 1.1.1.35 | WP_025865230.1 | -
3-hydroxyacyl-CoA dehydrogenase (3-oxododecanoyl-CoA) | 3-Oxododecanoyl-CoA + H+ + Nicotinamide adenine dinucleotide - reduced ⇌ (S)-3-Hydroxydodecanoyl-CoA + Nicotinamide adenine dinucleotide | cytosol | 1.1.1.35 | WP_025865230.1 | -
3-hydroxyacyl-CoA dehydrogenase (3-oxohexadecanoyl-CoA) | 3-Oxohexadecanoyl-CoA + H+ + Nicotinamide adenine dinucleotide - reduced ⇌ (S)-3-Hydroxyhexadecanoyl-CoA + Nicotinamide adenine dinucleotide | cytosol | 1.1.1.35 | WP_025865230.1 | -
3-hydroxyacyl-CoA dehydrogenase (3-oxooctadecanoyl-CoA), peroxisomal | 3-Oxooctadecanoyl-CoA + H+ + Nicotinamide adenine dinucleotide - reduced ⇌ (S)-3-Hydroxyoctadecanoyl-CoA + Nicotinamide adenine dinucleotide | cytosol | 1.1.1.35 | WP_025865230.1 | -
CDP-Diacylglycerol pyrophostatase (Ecoli) | H2O + 0.02 CDPdiacylglycerol (E coli) → CMP + 2 H+ + 0.02 Phosphatidate (E.coli) | cytosol | - | - | -
CDP-Diacylglycerol synthetase (Ecoli) | CTP + H+ + 0.02 Phosphatidate (E.coli) ⇌ Diphosphate + 0.02 CDPdiacylglycerol (E coli) | cytosol | - | WP_051538584.1 | -
3-hydroxyacyl-CoA dehydrogenase (3-oxotetradecanoyl-CoA) | 3-Oxotetradecanoyl-CoA + H+ + Nicotinamide adenine dinucleotide - reduced ⇌ (S)-3-Hydroxytetradecanoyl-CoA + Nicotinamide adenine dinucleotide | cytosol | 1.1.1.35 | WP_025865230.1 | -
3-hydroxyacyl-CoA dehydrogenase (3-oxotetradecanoyl-CoA) | (S)-3-Hydroxytetradecanoyl-CoA + Nicotinamide adenine dinucleotide → 3-Oxotetradecanoyl-CoA + H+ + Nicotinamide adenine dinucleotide - reduced | cytosol | 1.1.1.35 | - | -

Genes: WP_025863240.1, WP_025864607.1, WP_027585736.1, WP_025863126.1, WP_025863468.1, WP_025863576.1, WP_027585230.1, WP_025862964.1, WP_051538584.1, WP_025865230.1, WP_027586120.1, WP_025864265.1, WP_025865997.1, WP_025863733.1

Subsystem: Membrane Lipid Metabolism